A KEGG organism pathway
Organism: Couchioplanes caeruleus (Prokaryotes > Bacteria > Actinomycetota > Couchioplanes)
Projected from a reference pathway through KEGG orthologs, so not all of it need apply to this organism.

Reactions:
  1-Hydroxymethylnaphthalene => 1-Naphthaldehyde. 1-Hydroxymethylnaphthalene + NAD+ <=> 1-Naphthaldehyde + NADH + H+ (R06917, EC 1.1.1.1). Catalysed by S-(hydroxymethyl)glutathione dehydrogenase / alcohol dehydrogenase: COUCH_04985; acetaldehyde dehydrogenase / alcohol dehydrogenase: adhE (COUCH_34625); alcohol dehydrogenase, propanol-preferring: COUCH_22680.
  (2-Naphthyl)methanol => 2-Naphthaldehyde. (2-Naphthyl)methanol + NAD+ <=> 2-Naphthaldehyde + NADH + H+ (R06927, EC 1.1.1.1). Catalysed by S-(hydroxymethyl)glutathione dehydrogenase / alcohol dehydrogenase: COUCH_04985; acetaldehyde dehydrogenase / alcohol dehydrogenase: adhE; alcohol dehydrogenase, propanol-preferring: COUCH_22680.

Name of this pathway: Naphthalene degradation - Couchioplanes caeruleus
KEGG pathway ccaz00626
Class: Metabolism > Xenobiotics biodegradation and metabolism
